# Phenylalanine metabolism - Candidatus Nitrosotenuis chungbukensis
KEGG pathway nck00360
Organism: Candidatus Nitrosotenuis chungbukensis (Prokaryotes > Archaea > Nitrososphaerota > Nitrosotenuis)
Genes are placed on KEGG's reference pathway by orthology. The organism may not use every step.
Class: Metabolism > Amino acid metabolism

Reactions:
trans-Cinnamate => cis-3-(3-Carboxyethenyl)-3,5-cyclohexadiene-1,2-diol. trans-Cinnamate + Oxygen + NADH + H+ <=> cis-3-(3-Carboxyethenyl)-3,5-cyclohexadiene-1,2-diol + NAD+ (R06783, EC 1.14.12.19). Catalysed by 3-phenylpropionate/trans-cinnamate dioxygenase ferredoxin component: QVH35_05435, QVH35_06455.
Phenylpropanoate => cis-3-(Carboxy-ethyl)-3,5-cyclo-hexadiene-1,2-diol. Phenylpropanoate + Oxygen + NADH + H+ <=> cis-3-(Carboxy-ethyl)-3,5-cyclo-hexadiene-1,2-diol + NAD+ (R06782, EC 1.14.12.19). Catalysed by 3-phenylpropionate/trans-cinnamate dioxygenase ferredoxin component: QVH35_05435, QVH35_06455.
Phenylpyruvate <=> L-Phenylalanine. L-Phenylalanine + 2-Oxoglutarate <=> Phenylpyruvate + L-Glutamate (R00694, EC 2.6.1.9). Catalysed by histidinol-phosphate aminotransferase: hisC (QVH35_05065).
